Citrate cycle (TCA cycle) - Drosophila sechellia
KEGG pathway dse00020
Organism: Drosophila sechellia (Eukaryotes > Animals > Insects > Diptera)
Derived from the reference map by orthology, which does not show that the pathway is active here.
Class: Metabolism > Carbohydrate metabolism

The citrate cycle (TCA cycle, Krebs cycle) is an important aerobic pathway for the final steps of the oxidation of carbohydrates and fatty acids. The cycle starts with acetyl-CoA, the activated form of acetate, derived from glycolysis and pyruvate oxidation for carbohydrates and from beta oxidation of fatty acids. The two-carbon acetyl group in acetyl-CoA is transferred to the four-carbon compound of oxaloacetate to form the six-carbon compound of citrate. In a series of reactions two carbons in citrate are oxidized to CO2 and the reaction pathway supplies NADH for use in the oxidative phosphorylation and other metabolic processes. The pathway also supplies important precursor metabolites including 2-oxoglutarate. At the end of the cycle the remaining four-carbon part is transformed back to oxaloacetate. According to the genome sequence data, many organisms seem to lack genes for the full cycle, but contain genes for specific segments.

Citrate cycle (TCA cycle, Krebs cycle) (module M00009, complete in this genome):
1) Acetyl-CoA + Oxaloacetate <=> Citrate. Citrate + CoA <=> Acetyl-CoA + H2O + Oxaloacetate (R00351, EC 2.3.3.1). Catalysed by citrate synthase: 6606732, kdn (6612276).
2) Citrate <=> Isocitrate. Citrate <=> cis-Aconitate + H2O (R01325, EC 4.2.1.3). Catalysed by aconitate hydratase: mAcon2 (6606885), Irp-1B (6606951), Irp-1A (6607484), mAcon1 (6618254). Then: Isocitrate <=> cis-Aconitate + H2O (R01900, EC 4.2.1.3). Catalysed by aconitate hydratase: mAcon2, Irp-1B, Irp-1A, mAcon1. Alternatively: Citrate <=> Isocitrate (R01324, EC 4.2.1.3). Catalysed by aconitate hydratase: mAcon2, Irp-1B, Irp-1A, mAcon1.
3) Isocitrate => 2-Oxoglutarate. Isocitrate + NADP+ <=> Oxalosuccinate + NADPH + H+ (R01899, EC 1.1.1.42). Catalysed by isocitrate dehydrogenase: Idh (6604868). Then: Oxalosuccinate <=> 2-Oxoglutarate + CO2 (R00268, EC 1.1.1.42). Catalysed by isocitrate dehydrogenase: Idh. Alternatively: Isocitrate + NADP+ <=> 2-Oxoglutarate + CO2 + NADPH + H+ (R00267, EC 1.1.1.42). Catalysed by isocitrate dehydrogenase: Idh. Alternatively: Isocitrate + NAD+ <=> 2-Oxoglutarate + CO2 + NADH + H+ (R00709, EC 1.1.1.41). Catalysed by isocitrate dehydrogenase (NAD+): 116800930, Idh3b (6607364), Idh3a (6615000), Idh3g (6616957), 6618809.
4) 2-Oxoglutarate + Enzyme N6-(lipoyl)lysine => [Dihydrolipoyllysine-residue succinyltransferase] S-succinyldihydrolipoyllysine. 2-Oxoglutarate + Thiamin diphosphate <=> 3-Carboxy-1-hydroxypropyl-ThPP + CO2 (R00621, EC 1.2.4.2). Catalysed by 2-oxoglutarate dehydrogenase E1 component: Ogdh (6606038), 6610352. Then: 3-Carboxy-1-hydroxypropyl-ThPP + Enzyme N6-(lipoyl)lysine <=> [Dihydrolipoyllysine-residue succinyltransferase] S-succinyldihydrolipoyllysine + Thiamin diphosphate (R03316, EC 1.2.4.2). Catalysed by 2-oxoglutarate dehydrogenase E1 component: Ogdh, 6610352. Alternatively: 2-Oxoglutarate + Enzyme N6-(lipoyl)lysine <=> [Dihydrolipoyllysine-residue succinyltransferase] S-succinyldihydrolipoyllysine + CO2 (R01700, EC 1.2.4.2). Catalysed by 2-oxoglutarate dehydrogenase E1 component: Ogdh, 6610352.
5) [Dihydrolipoyllysine-residue succinyltransferase] S-succinyldihydrolipoyllysine <=> Succinyl-CoA + Enzyme N6-(dihydrolipoyl)lysine. Succinyl-CoA + Enzyme N6-(dihydrolipoyl)lysine <=> CoA + [Dihydrolipoyllysine-residue succinyltransferase] S-succinyldihydrolipoyllysine (R02570, EC 2.3.1.61). Catalysed by 2-oxoglutarate dehydrogenase E2 component (dihydrolipoamide succinyltransferase): 6606842.
6) Enzyme N6-(dihydrolipoyl)lysine <=> Enzyme N6-(lipoyl)lysine. Enzyme N6-(dihydrolipoyl)lysine + NAD+ <=> Enzyme N6-(lipoyl)lysine + NADH + H+ (R07618, EC 1.8.1.4). Catalysed by dihydrolipoyl dehydrogenase: 6606140.
7) Succinyl-CoA <=> Succinate. GTP + Succinate + CoA <=> GDP + Orthophosphate + Succinyl-CoA (R00432, EC 6.2.1.4). Catalysed by succinyl-CoA synthetase alpha subunit: Scsalpha1 (6610664), Scsalpha2 (6619069); succinyl-CoA synthetase beta subunit: ScsbetaA (6607182), ScsbetaG (6610885). Alternatively: ITP + Succinate + CoA <=> IDP + Orthophosphate + Succinyl-CoA (R00727, EC 6.2.1.4). Catalysed by succinyl-CoA synthetase alpha subunit: Scsalpha1, Scsalpha2; succinyl-CoA synthetase beta subunit: ScsbetaA, ScsbetaG.
8) Succinate <=> Fumarate. Quinone + Succinate <=> Hydroquinone + Fumarate (R02164, EC 1.3.5.1). Catalysed by succinate dehydrogenase (ubiquinone) flavoprotein subunit: SdhAL (6605366), SdhA (6609931); succinate dehydrogenase (ubiquinone) iron-sulfur subunit: SdhB (6607896), SdhBL (6614931); succinate dehydrogenase (ubiquinone) cytochrome b560 subunit: SdhC (6606868); succinate dehydrogenase (ubiquinone) membrane anchor subunit: SdhD (6607622).
9) Fumarate <=> (S)-Malate. (S)-Malate <=> Fumarate + H2O (R01082, EC 4.2.1.2). Catalysed by fumarate hydratase, class II: Fum4 (116800634), Fum3 (6605270), Fum2 (6612240), Fum1 (6612241).
10) (S)-Malate <=> Oxaloacetate. (S)-Malate + NAD+ <=> Oxaloacetate + NADH + H+ (R00342, EC 1.1.1.37). Catalysed by malate dehydrogenase: Mdh1 (6611987); malate dehydrogenase: 6605514, 6605515, Mdh2 (6616638).

Pyruvate oxidation, pyruvate => acetyl-CoA (module M00307, complete in this genome):
1) Pyruvate + Thiamin diphosphate => 2-(alpha-Hydroxyethyl)thiamine diphosphate. Pyruvate + Thiamin diphosphate <=> 2-(alpha-Hydroxyethyl)thiamine diphosphate + CO2 (R00014, EC 1.2.4.1). Catalysed by pyruvate dehydrogenase E1 component subunit alpha: 6612473, Pdha (6612474); pyruvate dehydrogenase E1 component subunit beta: Pdhb (6612652).
2) 2-(alpha-Hydroxyethyl)thiamine diphosphate + Enzyme N6-(lipoyl)lysine <=> [Dihydrolipoyllysine-residue acetyltransferase] S-acetyldihydrolipoyllysine + Thiamin diphosphate (R03270, EC 1.2.4.1). Catalysed by pyruvate dehydrogenase E1 component subunit alpha: 6612473, Pdha; pyruvate dehydrogenase E1 component subunit beta: Pdhb.
3) [Dihydrolipoyllysine-residue acetyltransferase] S-acetyldihydrolipoyllysine <=> Acetyl-CoA + Enzyme N6-(dihydrolipoyl)lysine. Acetyl-CoA + Enzyme N6-(dihydrolipoyl)lysine <=> CoA + [Dihydrolipoyllysine-residue acetyltransferase] S-acetyldihydrolipoyllysine (R02569, EC 2.3.1.12). Catalysed by pyruvate dehydrogenase E2 component (dihydrolipoyllysine-residue acetyltransferase): muc (6611530).
  Alternative to steps 1-3: Pyruvate => Acetyl-CoA. Pyruvate + CoA + NAD+ <=> Acetyl-CoA + CO2 + NADH + H+ (R00209, EC 1.2.1.104). Catalysed by pyruvate dehydrogenase E1 component subunit alpha: 6612473, Pdha; pyruvate dehydrogenase E1 component subunit beta: Pdhb; dihydrolipoyl dehydrogenase: 6606140; pyruvate dehydrogenase E2 component (dihydrolipoyllysine-residue acetyltransferase): muc.
4) Enzyme N6-(dihydrolipoyl)lysine <=> Enzyme N6-(lipoyl)lysine. Reaction R07618 (6606140), as in step 6 of module M00009.

Further reactions:
  Acetyl-CoA + Oxaloacetate <=> Citrate. ATP + Citrate + CoA <=> ADP + Orthophosphate + Acetyl-CoA + Oxaloacetate (R00352, EC 2.3.3.8). Catalysed by ATP citrate (pro-S)-lyase: ATPCL (6609355).
  Oxaloacetate => Phosphoenolpyruvate. GTP + Oxaloacetate <=> GDP + Phosphoenolpyruvate + CO2 (R00431, EC 4.1.1.32). Catalysed by phosphoenolpyruvate carboxykinase (GTP): Pepck2 (6609808), Pepck1 (6609809).
  Oxaloacetate => Phosphoenolpyruvate. ITP + Oxaloacetate <=> IDP + Phosphoenolpyruvate + CO2 (R00726, EC 4.1.1.32). Catalysed by phosphoenolpyruvate carboxykinase (GTP): Pepck2, Pepck1.
  Pyruvate => Oxaloacetate. ATP + Pyruvate + HCO3- <=> ADP + Orthophosphate + Oxaloacetate (R00344, EC 6.4.1.1). Catalysed by pyruvate carboxylase: PCB (6621152).

Compounds on the reference map, across all species:
Pyruvate; Acetyl-CoA; 2-Oxoglutarate; Oxaloacetate; Succinate; Thiamin diphosphate; Phosphoenolpyruvate; Succinyl-CoA; Fumarate; (S)-Malate; Citrate; Isocitrate; cis-Aconitate; 2-(alpha-Hydroxyethyl)thiamine diphosphate; Oxalosuccinate; 3-Carboxy-1-hydroxypropyl-ThPP; Enzyme N6-(lipoyl)lysine; Enzyme N6-(dihydrolipoyl)lysine; [Dihydrolipoyllysine-residue succinyltransferase] S-succinyldihydrolipoyllysine; [Dihydrolipoyllysine-residue acetyltransferase] S-acetyldihydrolipoyllysine

Modules complete in this genome:
  Citrate cycle, first carbon oxidation, oxaloacetate => 2-oxoglutarate (M00010)
  Citrate cycle, second carbon oxidation, 2-oxoglutarate => oxaloacetate (M00011)
  Gluconeogenesis, oxaloacetate => fructose-6P (M00003)
  Citrate cycle (TCA cycle, Krebs cycle) (M00009)
  Pyruvate oxidation, pyruvate => acetyl-CoA (M00307)

Related pathways:
  Glycolysis / Gluconeogenesis; Ascorbate and aldarate metabolism; Fatty acid biosynthesis; Fatty acid elongation; Fatty acid degradation; Oxidative phosphorylation; Arginine biosynthesis; Alanine, aspartate and glutamate metabolism; Valine, leucine and isoleucine degradation; Tyrosine metabolism; D-Amino acid metabolism; Glyoxylate and dicarboxylate metabolism
